Organism: Zea mays Ky21
Source: MaizeGDB_E2P2_Ky21 E2P2 pathway table (computationally predicted pathway/genome database)

Reactions in order:
1. arsenate + glutathione + a reduced glutaredoxin + 2 H+ => arsenous acid + a [glutaredoxin]-glutathione disulfide + H2O (EC 1.20.4.1)
   enzyme: arsenate reductase (glutathione/glutaredoxin), encoded by Zm00031ab026940, Zm00031ab026960, Zm00031ab409520
2. ATP [in] + arsenite [in] + H2O [in] => ADP [in] + arsenite [out] + phosphate [in] + H+ [in] (EC 7.3.2.7)
   no enzyme is linked to this step in the database

Genes (3): Zm00031ab026940, Zm00031ab026960, Zm00031ab409520

This is the pathway arsenate detoxification II (glutaredoxin)

Identifier: PWY-4621
Pathway class: Arsenic Compound Detoxification
Evidence in the reference record: computational
